A KEGG organism pathway
Organism: Methanofollis formosanus (Prokaryotes > Archaea > Methanobacteriota > Methanofollis)
The steps and any description are KEGG's general ones. This genome's genes are matched to them by orthology.
Only part of this genome's gene assignments is listed here.

Reaction sequence 1 (genes listed for only part of it)
Step 1: 5-Phospho-alpha-D-ribose 1-diphosphate <=> 1-(5-Phospho-D-ribosyl)-ATP. 1-(5-Phospho-D-ribosyl)-ATP + Diphosphate <=> ATP + 5-Phospho-alpha-D-ribose 1-diphosphate (R01071, EC 2.4.2.17). Catalysed by ATP phosphoribosyltransferase: E2N92_11965.
Step 2: 1-(5-Phospho-D-ribosyl)-ATP => Phosphoribosyl-AMP. 1-(5-Phospho-D-ribosyl)-ATP + H2O <=> Phosphoribosyl-AMP + Diphosphate (R04035, EC 3.6.1.31). Catalysed by phosphoribosyl-ATP pyrophosphohydrolase: hisE (E2N92_09995).
Step 3: Phosphoribosyl-AMP => 5-(5-Phospho-D-ribosylaminoformimino)-1-(5-phosphoribosyl)-imidazole-4-carboxamide. Phosphoribosyl-AMP + H2O <=> 5-(5-Phospho-D-ribosylaminoformimino)-1-(5-phosphoribosyl)-imidazole-4-carboxamide (R04037, EC 3.5.4.19). Catalysed by phosphoribosyl-AMP cyclohydrolase: hisI (E2N92_04490).
Step 4: 5-(5-Phospho-D-ribosylaminoformimino)-1-(5-phosphoribosyl)-imidazole-4-carboxamide <=> N-(5'-Phospho-D-1'-ribulosylformimino)-5-amino-1-(5''-phospho-D-ribosyl)-4-imidazolecarboxamide (R04640, EC 5.3.1.16). Catalysed by phosphoribosylformimino-5-aminoimidazole carboxamide ribotide isomerase: E2N92_10790, E2N92_11960.
Step 5: N-(5'-Phospho-D-1'-ribulosylformimino)-5-amino-1-(5''-phospho-D-ribosyl)-4-imidazolecarboxamide => D-erythro-1-(Imidazol-4-yl)glycerol 3-phosphate. N-(5'-Phospho-D-1'-ribulosylformimino)-5-amino-1-(5''-phospho-D-ribosyl)-4-imidazolecarboxamide + L-Glutamine <=> D-erythro-1-(Imidazol-4-yl)glycerol 3-phosphate + 1-(5'-Phosphoribosyl)-5-amino-4-imidazolecarboxamide + L-Glutamate (R04558, EC 4.3.2.10). Catalysed by imidazole glycerol-phosphate synthase subunit HisF: hisF (E2N92_06030); imidazole glycerol-phosphate synthase subunit HisH: hisH (E2N92_02140).
Step 6: D-erythro-1-(Imidazol-4-yl)glycerol 3-phosphate => 3-(Imidazol-4-yl)-2-oxopropyl phosphate. D-erythro-1-(Imidazol-4-yl)glycerol 3-phosphate <=> 3-(Imidazol-4-yl)-2-oxopropyl phosphate + H2O (R03457, EC 4.2.1.19). Catalysed by imidazoleglycerol-phosphate dehydratase: hisB (E2N92_11955).
Step 7: 3-(Imidazol-4-yl)-2-oxopropyl phosphate <=> L-Histidinol phosphate. L-Histidinol phosphate + 2-Oxoglutarate <=> 3-(Imidazol-4-yl)-2-oxopropyl phosphate + L-Glutamate (R03243, EC 2.6.1.9). Catalysed by histidinol-phosphate aminotransferase: E2N92_03385.
Step 8: L-Histidinol phosphate => L-Histidinol. Reaction R03013.
Step 9: L-Histidinol => L-Histidinal. L-Histidinol + NAD+ <=> L-Histidinal + NADH + H+ (R03012, EC 1.1.1.23). Catalysed by histidinol dehydrogenase: hisD (E2N92_03450).
Step 10: L-Histidinal => L-Histidine. L-Histidinal + H2O + NAD+ <=> L-Histidine + NADH + H+ (R01163, EC 1.1.1.23). Catalysed by histidinol dehydrogenase: hisD.

This pathway is Histidine metabolism - Methanofollis formosanus.
KEGG pathway mfk00340
Class: Metabolism > Amino acid metabolism
